Folate biosynthesis - Thermofilum pendens
KEGG pathway tpe00790
Organism: Thermofilum pendens (Prokaryotes > Archaea > Thermoproteota > Thermofilum)
Derived from the reference map by orthology, which does not show that the pathway is active here.
Class: Metabolism > Metabolism of cofactors and vitamins

[Molybdenum cofactor biosynthesis, GTP => molybdenum cofactor (module M00880, complete in this genome)]
(1) GTP => (8S)-3',8-Cyclo-7,8-dihydroguanosine 5'-triphosphate. GTP + S-Adenosyl-L-methionine + Reduced acceptor <=> (8S)-3',8-Cyclo-7,8-dihydroguanosine 5'-triphosphate + 5'-Deoxyadenosine + L-Methionine + Acceptor (R09394, EC 4.1.99.22). Catalysed by GTP 3',8-cyclase: Tpen_0597.
(2) (8S)-3',8-Cyclo-7,8-dihydroguanosine 5'-triphosphate => Precursor Z. (8S)-3',8-Cyclo-7,8-dihydroguanosine 5'-triphosphate + H2O <=> Precursor Z + Diphosphate (R11372, EC 4.6.1.17). Catalysed by cyclic pyranopterin monophosphate synthase: Tpen_0313.
(3) Precursor Z => Molybdopterin. Precursor Z + 2 Thiocarboxy-[sulfur-carrier protein] <=> Molybdopterin + 2 Sulfur-carrier protein (R09395, EC 2.8.1.12). Catalysed by molybdopterin synthase catalytic subunit: Tpen_0314.
(4) Molybdopterin => Adenylated molybdopterin. ATP + Molybdopterin <=> Diphosphate + Adenylated molybdopterin (R09726, EC 2.7.7.75). Catalysed by molybdopterin adenylyltransferase: Tpen_0312.
(5) Adenylated molybdopterin => Molybdoenzyme molybdenum cofactor. Adenylated molybdopterin + Molybdate <=> Molybdoenzyme molybdenum cofactor + AMP + H2O (R09735, EC 2.10.1.1). Catalysed by molybdopterin molybdotransferase: Tpen_1053, Tpen_1054.

[Further reactions]
- 4-(beta-D-Ribofuranosyl)aniline 5'-phosphate + 6-Hydroxymethyl-7,8-dihydropterin diphosphate => N-[(7,8-Dihydropterin-6-yl)methyl]-4-(beta-D-ribofuranosyl)aniline 5'-phosphate. 6-Hydroxymethyl-7,8-dihydropterin diphosphate + 4-(beta-D-Ribofuranosyl)aniline 5'-phosphate <=> N-[(7,8-Dihydropterin-6-yl)methyl]-4-(beta-D-ribofuranosyl)aniline 5'-phosphate + Diphosphate (R10339, EC 2.5.1.105). Catalysed by 7,8-dihydropterin-6-yl-methyl-4-(beta-D-ribofuranosyl)aminobenzene 5'-phosphate synthase: Tpen_1271, Tpen_1391, Tpen_0865.
- Molybdoenzyme molybdenum cofactor => Guanylyl molybdenum cofactor. Molybdoenzyme molybdenum cofactor + GTP <=> Guanylyl molybdenum cofactor + Diphosphate (R11581, EC 2.7.7.77). Catalysed by molybdenum cofactor guanylyltransferase: Tpen_0178.

[Modules complete in this genome]
- Molybdenum cofactor biosynthesis, GTP => molybdenum cofactor (M00880)
